Organism: Thermomonospora cellulosilytica. Proteins placed by automatic annotation (unreviewed entries).

Sub-pathway: UDP-N-acetyl-alpha-D-glucosamine from N-acetyl-alpha-D-glucosamine 1-phosphate
Step 1 of 1: UDP-N-acetylglucosamine diphosphorylase (EC 2.7.7.23); glucosamine-1-phosphate N-acetyltransferase (EC 2.3.1.157). Genes: glmU (HNR21_002423, A0A7W3R8C1)
  N-acetyl-alpha-D-glucosamine 1-phosphate + UTP + H(+) = UDP-N-acetyl-alpha-D-glucosamine + diphosphate [RHEA:13509]
  alpha-D-glucosamine 1-phosphate + acetyl-CoA = N-acetyl-alpha-D-glucosamine 1-phosphate + CoA + H(+) [RHEA:13725]

Pathway: UDP-N-acetyl-alpha-D-glucosamine biosynthesis (nucleotide-sugar biosynthesis) in Thermomonospora cellulosilytica.
